# Glycerophospholipid metabolism - Pseudomonas gorinensis
KEGG pathway psk00564
Organism: Pseudomonas gorinensis (Prokaryotes > Bacteria > other Gammaproteobacteria > Pseudomonas)
Genes are placed on KEGG's reference pathway by orthology. The organism may not use every step.
Only part of this genome's gene assignments is listed here.
Class: Metabolism > Lipid metabolism

## Phosphatidylethanolamine (PE) biosynthesis, PA => PS => PE (module M00093, complete in this genome)
(1) Phosphatidate => CDP-diacylglycerol. CTP + Phosphatidate <=> Diphosphate + CDP-diacylglycerol (R01799, EC 2.7.7.41). Catalysed by phosphatidate cytidylyltransferase: U771_07530, U771_31595.
(2) CDP-diacylglycerol => Phosphatidylserine. CDP-diacylglycerol + L-Serine <=> CMP + Phosphatidylserine (R01800, EC 2.7.8.8). Catalysed by CDP-diacylglycerol---serine O-phosphatidyltransferase: U771_15370; CDP-diacylglycerol---serine O-phosphatidyltransferase: U771_26925.
(3) Phosphatidylserine => Phosphatidylethanolamine. Phosphatidylserine <=> Phosphatidylethanolamine + CO2 (R02055, EC 4.1.1.65). Catalysed by phosphatidylserine decarboxylase: U771_02955.

## Further reactions
1,2-Diacyl-sn-glycerol => Phosphatidate. ATP + 1,2-Diacyl-sn-glycerol <=> ADP + Phosphatidate (R02240, EC 2.7.1.107). Catalysed by diacylglycerol kinase (ATP): U771_07155.
sn-Glycero-3-phosphocholine => sn-Glycerol 3-phosphate + Choline. sn-Glycero-3-phosphocholine + H2O <=> Choline + sn-Glycerol 3-phosphate (R01030, EC 3.1.4.46). Catalysed by glycerophosphoryl diester phosphodiesterase: U771_08985, U771_24905.
sn-Glycerol 3-phosphate <=> Glycerone phosphate. sn-Glycerol 3-phosphate + NAD+ <=> Glycerone phosphate + NADH + H+ (R00842, EC 1.1.1.94). Catalysed by glycerol-3-phosphate dehydrogenase (NAD(P)+): U771_10175.
1-Acyl-sn-glycerol 3-phosphate => Phosphatidate. Phosphatidate + CoA <=> 1-Acyl-sn-glycerol 3-phosphate + Acyl-CoA (R02241, EC 2.3.1.51). Catalysed by 1-acyl-sn-glycerol-3-phosphate acyltransferase: U771_00255, U771_12475, U771_24220.
sn-Glycerol 3-phosphate <=> Glycerone phosphate. sn-Glycerol 3-phosphate + NADP+ <=> Glycerone phosphate + NADPH + H+ (R00844, EC 1.1.1.94). Catalysed by glycerol-3-phosphate dehydrogenase (NAD(P)+): U771_10175.
sn-Glycerol 3-phosphate <=> Glycerone phosphate. sn-Glycerol 3-phosphate + FAD <=> Glycerone phosphate + FADH2 (R00848, EC 1.1.5.3). Catalysed by glycerol-3-phosphate dehydrogenase: glpD (U771_06870).
sn-Glycerol 3-phosphate => 1-Acyl-sn-glycerol 3-phosphate. sn-Glycerol 3-phosphate + Acyl-CoA <=> 1-Acyl-sn-glycerol 3-phosphate + CoA (R00851, EC 2.3.1.15). Catalysed by glycerol-3-phosphate O-acyltransferase: U771_07430.
sn-Glycerol 3-phosphate => 1-Acyl-sn-glycerol 3-phosphate. Acyl phosphate + sn-Glycerol 3-phosphate <=> 1-Acyl-sn-glycerol 3-phosphate + Orthophosphate (R12241, EC 2.3.1.275). Catalysed by acyl phosphate:glycerol-3-phosphate acyltransferase: U771_28900.
Ethanolamine <=> Acetaldehyde. Ethanolamine <=> Acetaldehyde + Ammonia (R00749, EC 4.3.1.7). Catalysed by ethanolamine ammonia-lyase large subunit: U771_27995; ethanolamine ammonia-lyase small subunit: U771_28000.
sn-Glycero-3-phosphoethanolamine => Ethanolamine + sn-Glycerol 3-phosphate. sn-Glycero-3-phosphoethanolamine + H2O <=> Ethanolamine + sn-Glycerol 3-phosphate (R01470, EC 3.1.4.46). Catalysed by glycerophosphoryl diester phosphodiesterase: U771_08985, U771_24905.
CDP-diacylglycerol => Phosphatidylglycerophosphate. CDP-diacylglycerol + sn-Glycerol 3-phosphate <=> CMP + Phosphatidylglycerophosphate (R01801, EC 2.7.8.5). Catalysed by CDP-diacylglycerol---glycerol-3-phosphate 3-phosphatidyltransferase: U771_11395.
CDP-diacylglycerol => Phosphatidylcholine. CDP-diacylglycerol + Choline <=> CMP + Phosphatidylcholine (R05794, EC 2.7.8.24). Catalysed by phosphatidylcholine synthase: U771_14740.

## Modules complete in this genome
Phosphatidylethanolamine (PE) biosynthesis, PA => PS => PE (M00093)
